Regulon: OGLUM01G45580 targets
Species: Oryza glumaepatula
Database: PlantRegMap
Method: promoter scan with the factor's binding motif, no further support

Genes with the motif in their promoter (733):
OGLUM12G22000, OGLUM12G02140, EPlOGLuG00000001763, EPlOGLuG00000002021, OGLUM10G06550, OGLUM10G16690, OGLUM02G00930, EPlOGLuG00000000051, OGLUM01G38830, OGLUM03G18790, OGLUM10G05990, OGLUM02G02110, OGLUM11G05380, OGLUM01G11740, OGLUM04G08500, OGLUM04G28720, OGLUM04G00130, OGLUM07G04550, OGLUM02G08650, OGLUM07G05270, OGLUM11G07650, OGLUM10G16640, OGLUM07G23460, EPlOGLuG00000003494, OGLUM04G25930,
EPlOGLuG00000002073, OGLUM03G41320, OGLUM03G02760, OGLUM08G22930, OGLUM06G22860, OGLUM09G04000, OGLUM02G02730, OGLUM11G22590, OGLUM12G03780, OGLUM12G15330, OGLUM02G16570, OGLUM07G03270, OGLUM11G12350, OGLUM01G05650, OGLUM06G15170, OGLUM06G18720, OGLUM11G16080, OGLUM02G18550, EPlOGLuG00000003383, OGLUM01G01130, OGLUM05G29480, OGLUM09G16860, OGLUM08G07750, EPlOGLuG00000003490, OGLUM07G18970,
OGLUM09G13090, OGLUM02G22350, OGLUM08G25200, OGLUM03G14300, OGLUM01G13900, OGLUM02G21730, OGLUM11G08720, OGLUM05G05350, OGLUM03G20780, OGLUM04G03330, OGLUM06G11810, EPlOGLuG00000002017, OGLUM05G24670, EPlOGLuG00000003013, OGLUM04G08580, OGLUM04G20960, OGLUM07G21780, EPlOGLuG00000000770, OGLUM10G02360, OGLUM05G10920, OGLUM06G19660, OGLUM01G15390, OGLUM10G19160, OGLUM06G14820, OGLUM07G22550,
OGLUM02G06310, OGLUM01G19830, OGLUM08G25250, OGLUM06G04410, OGLUM04G01410, OGLUM01G01400, OGLUM07G05280, OGLUM04G19990, OGLUM01G18800, OGLUM11G11620, OGLUM06G17860, OGLUM02G31930, EPlOGLuG00000001127, OGLUM04G01300, OGLUM07G00540, OGLUM07G16430, OGLUM01G47690, OGLUM05G00180, OGLUM02G21430, OGLUM12G18610, OGLUM07G23600, OGLUM04G04860, OGLUM08G02370, OGLUM06G29300, OGLUM11G13930,
OGLUM08G07670, OGLUM11G08510, OGLUM06G26510, OGLUM10G15320, OGLUM02G05290, OGLUM02G20090, OGLUM07G11080, OGLUM02G02470, OGLUM01G17310, OGLUM07G09980, OGLUM07G00090, OGLUM12G13330, OGLUM03G08910, EPlOGLuG00000001689, OGLUM03G37360, OGLUM11G13150, OGLUM10G11270, OGLUM10G02440, OGLUM04G26200, OGLUM09G02740, OGLUM06G27580, OGLUM05G07750, OGLUM06G28160, OGLUM04G13510, OGLUM12G08260,
OGLUM06G21510, EPlOGLuG00000001525, OGLUM11G05960, OGLUM03G31400, OGLUM02G14380, OGLUM05G29650, OGLUM03G21730, EPlOGLuG00000000887, OGLUM01G41530, OGLUM06G24320, OGLUM04G07260, OGLUM08G12630, OGLUM02G24830, OGLUM03G36550, OGLUM03G28640, EPlOGLuG00000002230, OGLUM09G12310, OGLUM03G00990, OGLUM07G08000, OGLUM05G09070, OGLUM08G06480, OGLUM10G02410, EPlOGLuG00000001816, OGLUM02G37260, OGLUM07G14980,
OGLUM08G00460, OGLUM02G28440, OGLUM10G14620, OGLUM05G02680, OGLUM06G22300, OGLUM07G20500, OGLUM06G04760, OGLUM05G24150, OGLUM11G03180, OGLUM06G22030, OGLUM08G02260, EPlOGLuG00000003476, OGLUM06G11650, OGLUM01G16950, OGLUM01G03600, OGLUM05G07550, OGLUM01G39640, OGLUM12G19510, OGLUM07G10670, OGLUM03G27090, OGLUM04G16710, OGLUM03G27710, OGLUM11G00450, OGLUM05G02240, OGLUM08G12910,
OGLUM01G00210, OGLUM09G09340, OGLUM02G25760, OGLUM02G16150, OGLUM03G39560, OGLUM01G44370, OGLUM04G14070, OGLUM03G24040, OGLUM02G39590, OGLUM12G04840, OGLUM04G23660, OGLUM08G09290, OGLUM08G16510, OGLUM03G39820, OGLUM08G11630, OGLUM04G02910, OGLUM12G19190, OGLUM08G09650, OGLUM05G28110, OGLUM12G17380, OGLUM12G20680, OGLUM10G01510, OGLUM05G05170, OGLUM07G04710, OGLUM08G21450,
OGLUM05G24800, OGLUM12G20550, EPlOGLuG00000000140, OGLUM11G05270, OGLUM04G16600, OGLUM04G10610, OGLUM06G19580, OGLUM04G23990, EPlOGLuG00000001033, OGLUM04G20470, OGLUM02G07460, OGLUM03G30570, OGLUM01G34340, OGLUM05G27110, OGLUM04G20490, OGLUM08G00660, OGLUM02G21840, OGLUM11G11540, OGLUM10G05980, OGLUM03G11060, OGLUM09G06980, OGLUM08G12410, OGLUM11G07940, OGLUM10G13900, OGLUM08G14750,
OGLUM06G22850, OGLUM03G03790, EPlOGLuG00000002854, OGLUM02G35000, OGLUM01G49560, OGLUM03G19500, OGLUM03G27640, OGLUM08G04690, OGLUM08G04290, OGLUM02G15060, EPlOGLuG00000003154, OGLUM04G13190, OGLUM12G18840, OGLUM04G22140, OGLUM08G12620, OGLUM04G02230, OGLUM09G12140, OGLUM06G29410, OGLUM01G47890, OGLUM04G30540, OGLUM11G09290, OGLUM09G21050, OGLUM08G10200, OGLUM06G21850, OGLUM01G27670,
OGLUM06G17770, OGLUM07G13660, OGLUM01G44480, EPlOGLuG00000002907, OGLUM11G17120, OGLUM05G01760, OGLUM07G02480, EPlOGLuG00000002518, EPlOGLuG00000001008, OGLUM02G23840, OGLUM02G25340, OGLUM02G01940, OGLUM01G01680, OGLUM03G39610, OGLUM04G03220, OGLUM03G11670, OGLUM11G18750, EPlOGLuG00000001119, OGLUM05G27610, OGLUM04G26610, OGLUM03G26160, OGLUM05G23930, OGLUM02G35150, OGLUM03G29640, OGLUM04G04650,
OGLUM03G15020, OGLUM09G05160, EPlOGLuG00000000431, OGLUM03G24960, OGLUM03G32740, OGLUM03G27480, OGLUM03G00380, OGLUM03G38690, OGLUM03G09620, OGLUM01G24370, OGLUM09G09670, OGLUM05G24420, OGLUM01G26030, OGLUM01G49380, OGLUM08G18700, OGLUM01G01930, EPlOGLuG00000001268, EPlOGLuG00000003512, OGLUM02G28350, OGLUM02G29410, OGLUM06G05730, OGLUM10G00540, OGLUM05G00390, EPlOGLuG00000001795, OGLUM04G28200,
OGLUM03G06140, EPlOGLuG00000000514, OGLUM06G19070, OGLUM11G05700, OGLUM11G02840, OGLUM01G42270, OGLUM09G16870, OGLUM05G00890, OGLUM01G18410, OGLUM04G29280, OGLUM01G35450, OGLUM01G05390, OGLUM02G13740, OGLUM02G32450, OGLUM03G35610, OGLUM01G16040, OGLUM05G28560, OGLUM02G34500, OGLUM07G24120, EPlOGLuG00000003375, OGLUM04G29850, OGLUM09G00820, OGLUM03G25820, EPlOGLuG00000001051, OGLUM06G27610,
OGLUM03G24850, OGLUM08G06150, OGLUM01G33330, OGLUM08G00650, OGLUM12G11380, OGLUM09G08800, OGLUM11G00060, OGLUM11G09090, OGLUM10G13800, OGLUM12G21870, OGLUM01G19810, OGLUM04G04550, OGLUM02G38280, OGLUM01G04200, OGLUM07G16320, OGLUM04G04920, OGLUM10G19250, OGLUM10G06570, OGLUM03G31500, OGLUM02G32310, OGLUM01G15490, OGLUM03G15100, OGLUM03G18960, OGLUM05G03610, OGLUM01G01590,
OGLUM09G18870, OGLUM05G26320, OGLUM12G11340, OGLUM12G16630, OGLUM01G42610, EPlOGLuG00000000954, OGLUM05G05780, OGLUM02G38770, OGLUM04G22220, OGLUM01G18030, OGLUM01G00300, EPlOGLuG00000003478, OGLUM02G05270, OGLUM02G16540, OGLUM07G21890, OGLUM02G33270, OGLUM01G37660, OGLUM07G24070, OGLUM11G10560, OGLUM05G26340, OGLUM01G00840, OGLUM09G13240, OGLUM11G05450, OGLUM06G04060, OGLUM01G48760,
OGLUM09G12290, OGLUM02G02260, OGLUM10G09380, OGLUM11G07380, OGLUM03G15610, OGLUM07G06520, OGLUM11G19250, OGLUM04G12520, OGLUM10G10320, OGLUM05G00520, OGLUM09G09070, OGLUM11G06160, OGLUM02G34940, OGLUM07G18780, OGLUM01G43750, OGLUM08G00510, OGLUM03G32250, OGLUM01G10300, OGLUM11G20980, OGLUM01G09110, OGLUM08G24980, OGLUM11G13960, OGLUM05G04580, OGLUM01G21500, OGLUM10G03760,
OGLUM01G26040, OGLUM07G13520, OGLUM02G01440, OGLUM12G01290, OGLUM04G18670, OGLUM05G23420, OGLUM12G13340, OGLUM10G02400, OGLUM12G11900, OGLUM03G18480, OGLUM03G14500, OGLUM02G00480, OGLUM06G12430, OGLUM07G26370, OGLUM06G23900, OGLUM04G07360, OGLUM01G14080, OGLUM11G01520, OGLUM10G17690, EPlOGLuG00000002992, OGLUM05G26130, OGLUM01G37330, OGLUM08G17990, OGLUM04G18640, OGLUM08G04270,
OGLUM01G27430, OGLUM02G17920, OGLUM02G30200, OGLUM05G12750, OGLUM03G00970, OGLUM02G22430, OGLUM03G19670, EPlOGLuG00000002539, EPlOGLuG00000002713, OGLUM04G16660, OGLUM12G05380, OGLUM11G05130, OGLUM06G25850, OGLUM06G12750, EPlOGLuG00000001035, OGLUM04G07370, OGLUM03G28850, OGLUM10G00100, OGLUM10G05120, OGLUM02G30330, OGLUM02G05960, OGLUM06G01120, OGLUM02G28260, OGLUM04G06080, OGLUM08G07950,
OGLUM01G21670, EPlOGLuG00000000742, OGLUM06G15180, OGLUM04G19900, OGLUM05G21110, OGLUM11G07280, OGLUM07G26950, OGLUM03G03120, OGLUM03G06500, OGLUM06G03470, EPlOGLuG00000002431, OGLUM06G00210, OGLUM01G27860, OGLUM03G36980, OGLUM08G24680, OGLUM01G47560, OGLUM01G00870, OGLUM09G07080, OGLUM05G27890, OGLUM08G21760, OGLUM12G20950, OGLUM08G06070, OGLUM05G02210, OGLUM06G02670, OGLUM01G19570,
OGLUM04G30260, OGLUM12G13780, OGLUM09G07110, EPlOGLuG00000003479, OGLUM06G21470, OGLUM03G06160, OGLUM04G00410, EPlOGLuG00000002072, OGLUM10G16300, OGLUM12G16730, EPlOGLuG00000001979, OGLUM11G04890, OGLUM06G21060, OGLUM06G00650, OGLUM05G00360, OGLUM09G14700, OGLUM02G02640, OGLUM12G11260, EPlOGLuG00000000845, OGLUM11G20450, OGLUM10G17280, OGLUM02G03800, OGLUM08G11580, EPlOGLuG00000000779, OGLUM04G00670,
OGLUM08G04490, OGLUM07G07830, OGLUM06G13390, OGLUM12G01800, OGLUM01G48570, OGLUM07G10820, OGLUM01G35780, OGLUM05G20480, OGLUM09G00630, EPlOGLuG00000000023, EPlOGLuG00000000709, OGLUM01G23620, OGLUM05G12340, OGLUM01G34920, OGLUM04G14710, OGLUM07G20650, OGLUM08G02300, OGLUM01G10680, EPlOGLuG00000001778, OGLUM04G24660, OGLUM01G03420, OGLUM03G04290, OGLUM03G20390, OGLUM09G06290, OGLUM06G02920,
OGLUM08G08330, OGLUM05G08040, OGLUM04G00990, OGLUM12G18110, OGLUM05G05570, OGLUM06G21450, OGLUM08G06370, EPlOGLuG00000000390, OGLUM12G05870, OGLUM03G27530, OGLUM08G00230, OGLUM12G12790, OGLUM06G14900, OGLUM06G18000, OGLUM01G44490, OGLUM04G04630, OGLUM06G02020, OGLUM02G35900, EPlOGLuG00000000337, OGLUM04G15190, OGLUM06G28000, OGLUM02G02160, OGLUM10G03430, OGLUM08G05440, OGLUM11G09260,
OGLUM09G06500, OGLUM05G00590, OGLUM03G04440, EPlOGLuG00000000929, OGLUM02G02630, OGLUM11G21890, OGLUM01G13460, OGLUM03G27020, OGLUM04G04380, OGLUM04G21360, OGLUM08G02000, OGLUM01G08110, EPlOGLuG00000000173, OGLUM05G25010, OGLUM03G10590, OGLUM07G00330, OGLUM02G28410, OGLUM04G19940, OGLUM03G11590, EPlOGLuG00000000947, OGLUM04G18850, OGLUM11G19940, OGLUM06G12740, EPlOGLuG00000002352, OGLUM03G34910,
OGLUM11G10550, OGLUM01G26400, OGLUM02G31730, OGLUM02G28280, OGLUM01G49990, OGLUM02G28290, OGLUM08G00350, OGLUM11G15170, OGLUM04G27110, OGLUM09G04450, OGLUM01G00250, OGLUM01G23850, OGLUM01G18960, OGLUM09G00720, OGLUM10G16710, OGLUM01G16290, OGLUM05G17190, OGLUM12G05890, EPlOGLuG00000001079, OGLUM04G23220, OGLUM07G22530, OGLUM03G16110, OGLUM03G12490, OGLUM07G05290, OGLUM02G06700,
OGLUM09G06160, OGLUM11G05460, OGLUM02G25330, OGLUM02G08370, OGLUM08G21640, OGLUM03G06150, OGLUM03G34800, OGLUM06G21950, OGLUM01G49780, OGLUM11G17450, OGLUM01G48360, EPlOGLuG00000000975, OGLUM01G37290, OGLUM09G07510, OGLUM05G11740, OGLUM12G11820, OGLUM01G24110, OGLUM12G03660, OGLUM03G33230, OGLUM03G23150, OGLUM04G15480, OGLUM01G42280, OGLUM11G04120, EPlOGLuG00000001965, EPlOGLuG00000000730,
OGLUM08G08160, OGLUM10G19240, OGLUM02G39740, OGLUM05G27090, OGLUM08G02290, OGLUM04G17920, OGLUM01G16870, OGLUM04G08720, OGLUM03G10570, OGLUM03G33740, OGLUM11G13160, OGLUM08G05620, OGLUM02G31860, OGLUM06G17780, OGLUM08G05450, OGLUM09G08210, OGLUM12G13240, OGLUM04G00640, EPlOGLuG00000002743, EPlOGLuG00000000792, OGLUM09G17570, OGLUM03G24930, OGLUM03G04120, EPlOGLuG00000001517, OGLUM10G02450,
OGLUM12G13750, OGLUM07G16510, OGLUM01G43380, OGLUM12G10380, OGLUM02G35310, OGLUM07G25190, OGLUM01G05890, EPlOGLuG00000001124, OGLUM04G13360, OGLUM11G21130, OGLUM04G22680, OGLUM07G07790, OGLUM10G07440, OGLUM08G14780, OGLUM04G08520, OGLUM08G23530, EPlOGLuG00000001574, OGLUM07G07150, OGLUM06G00130, OGLUM01G00570, EPlOGLuG00000000523, OGLUM02G36600, OGLUM02G34170, OGLUM06G07360, OGLUM02G02740,
OGLUM12G04930, OGLUM01G13790, OGLUM06G19730, OGLUM03G25260, OGLUM09G13750, OGLUM04G11090, OGLUM05G11510, OGLUM07G02070, OGLUM03G35330, OGLUM12G05430, OGLUM08G09410, EPlOGLuG00000000052, OGLUM04G24590, OGLUM05G12570, OGLUM02G25180, OGLUM12G10320, OGLUM05G01990, OGLUM02G32760, OGLUM02G16940, OGLUM06G29310, OGLUM05G18500, OGLUM08G23800, OGLUM01G21510, OGLUM07G02900, OGLUM01G26220,
OGLUM05G17820, OGLUM01G00230, OGLUM02G34860, OGLUM04G27360, OGLUM01G21550, OGLUM12G03030, OGLUM03G04300, OGLUM03G41560, EPlOGLuG00000002507, OGLUM12G15640, OGLUM03G40130, OGLUM09G19630, OGLUM04G26690, OGLUM07G12280, OGLUM07G13750, OGLUM01G14820, OGLUM08G23970, OGLUM08G12320, OGLUM04G25390, OGLUM01G46120, OGLUM01G45880, OGLUM06G07590, OGLUM01G15770, EPlOGLuG00000001842, OGLUM06G29470,
OGLUM08G05460, OGLUM08G04420, OGLUM01G06890, OGLUM03G00230, OGLUM12G08080, OGLUM02G09200, OGLUM04G26630, OGLUM11G08580
